Glycolysis in Jatropha curcas

Class: Carbohydrate degradation. Proteins placed by automatic annotation (unreviewed entries).

Sub-pathway: D-glyceraldehyde 3-phosphate and glycerone phosphate from D-glucose
Step 1 of 4: hexokinase (EC 2.7.1.1). Genes: JCGZ_07372 (A0A067KC63)
  a D-hexose + ATP = a D-hexose 6-phosphate + ADP + H(+) [RHEA:22740]
  D-fructose + ATP = D-fructose 6-phosphate + ADP + H(+) [RHEA:16125]
Step 2 of 4: glucose-6-phosphate isomerase (EC 5.3.1.9). Genes: pgi (JCGZ_04417, A0A067KQS7), pgi (JCGZ_15868, A0A067KZ28)
  alpha-D-glucose 6-phosphate = beta-D-fructose 6-phosphate [RHEA:11816]
Step 3 of 4: diphosphate--fructose-6-phosphate 1-phosphotransferase (EC 2.7.1.90). Genes: PFP-BETA (JCGZ_21165, A0A067JMI1)
  beta-D-fructose 6-phosphate + diphosphate = beta-D-fructose 1,6-bisphosphate + phosphate + H(+) [RHEA:13613]
Step 3 of 4: 6-phosphofructokinase (EC 2.7.1.11). Genes: PFK (JCGZ_26297, A0A067JEY3), PFK (JCGZ_18682, A0A067K0W5), PFK (JCGZ_08991, A0A067KKL4), PFK (JCGZ_07716, A0A067KPD6), PFK (JCGZ_07340, A0A067KPP6), PFK (JCGZ_24840, A0A067KXB5)
  beta-D-fructose 6-phosphate + ATP = beta-D-fructose 1,6-bisphosphate + ADP + H(+) [RHEA:16109]
Step 4 of 4: fructose-bisphosphate aldolase (EC 4.1.2.13). Genes: JCGZ_19647 (A0A067JUR2), JCGZ_19240 (A0A067K065), JCGZ_11264 (A0A067KDS7), JCGZ_13174 (A0A067KLE6), JCGZ_09293 (A0A067KRU0), JCGZ_23623 (A0A067L654)
  beta-D-fructose 1,6-bisphosphate = D-glyceraldehyde 3-phosphate + dihydroxyacetone phosphate [RHEA:14729]

Sub-pathway: pyruvate from D-glyceraldehyde 3-phosphate
Step 3 of 5: phosphoglycerate mutase (2,3-diphosphoglycerate-dependent) (EC 5.4.2.11); phosphoglycerate mutase (2,3-diphosphoglycerate-independent) (EC 5.4.2.12). Genes: JCGZ_00607 (A0A067JP90)
  (2R)-2-phosphoglycerate = (2R)-3-phosphoglycerate [RHEA:15901]
Step 5 of 5: pyruvate kinase (EC 2.7.1.40). Genes: JCGZ_21519 (A0A067JE58), JCGZ_26022 (A0A067JEA2), JCGZ_06860 (A0A067JLA9), JCGZ_22492 (A0A067JQN6), JCGZ_16628 (A0A067KBS5), JCGZ_05072 (A0A067KTF0), JCGZ_02254 (A0A067KVP9), JCGZ_24457 (A0A067KZP4), JCGZ_01541 (A0A067L9A4), JCGZ_16388 (A0A067LIT7), JCGZ_16387 (A0A067LJT0)
  pyruvate + ATP = phosphoenolpyruvate + ADP + H(+) [RHEA:18157]

Not placed at a step:
Other members. Genes: JCGZ_05822 (E6NU46), JCGZ_25987 (A0A067JE64), JCGZ_26217 (A0A067JER2), JCGZ_25959 (A0A067JH44), JCGZ_26219 (A0A067JHW3), PFP-ALPHA (JCGZ_08022, A0A067KKJ2), JCGZ_08221 (A0A067KXC9), JCGZ_24853 (A0A067L9S0), JCGZ_08539 (A0A067LDS4), PK (A0A0B5EEH5)
